DTTP biosynthesis in Sulfitobacter sabulilitoris

Class: Pyrimidine metabolism. Proteins placed by automatic annotation (unreviewed entries).

Member: thymidylate synthase (FAD) (EC 2.1.1.148). Genes: thyX (FDT80_16600, A0A5S3PBC8)
  dUMP + (6R)-5,10-methylene-5,6,7,8-tetrahydrofolate + NADPH + H(+) = dTMP + (6S)-5,6,7,8-tetrahydrofolate + NADP(+) [RHEA:29043]
